Carbapenem biosynthesis - Sediminibacillus dalangtanensis
KEGG pathway sedd00332
Organism: Sediminibacillus dalangtanensis (Prokaryotes > Bacteria > Bacilli > Sediminibacillus)
Genes are placed on KEGG's reference pathway by orthology. The organism may not use every step.
Class: Metabolism > Biosynthesis of other secondary metabolites

Carbapenems are broad-spectrum beta-lactam antibiotics, which are often considered as the antibiotics of last resort. A naturally occurring carbapenem, thienamycin, was first discovered in Streptomyces cattleya. This diagram shows how a simple carbapenem, carbapenem-3-carboxylate, is synthesized from malonyl-CoA and pyrroline-5-carboxylate. For structurally complex carbapenems, such as thienamycin, olivanic acid, epi-thienamycin and carbapenems of the OA-6129 group, uncertainty remains about the mechanism and timing for the inversion of the C-5 carbapenam bridgehead, the desaturation of the C-2/C-3 bond and the attachment of the C-2 and C-6 side chains.

Reactions:
  L-Glutamate => L-Glutamyl 5-phosphate. ATP + L-Glutamate <=> ADP + L-Glutamyl 5-phosphate (R00239, EC 2.7.2.11). Catalysed by glutamate 5-kinase: ERJ70_09780.
  L-Glutamyl 5-phosphate => L-Glutamate 5-semialdehyde. L-Glutamate 5-semialdehyde + Orthophosphate + NADP+ <=> L-Glutamyl 5-phosphate + NADPH + H+ (R03313, EC 1.2.1.41). Catalysed by glutamate-5-semialdehyde dehydrogenase: ERJ70_09785.
